# TRIUR3_05298 targets

Organism: Triticum urartu
Source: PlantRegMap
Method: promoter scan with the factor's binding motif, no further support

Genes with the motif in their promoter (293):
TRIUR3_14575, TRIUR3_35247, TRIUR3_03980, TRIUR3_19006, TRIUR3_19811, TRIUR3_23509, TRIUR3_19165, TRIUR3_00057, TRIUR3_24264, TRIUR3_19534, TRIUR3_30441, TRIUR3_19659, TRIUR3_25430, TRIUR3_18535, TRIUR3_07692, TRIUR3_16350, TRIUR3_17832, TRIUR3_27381, TRIUR3_18485, TRIUR3_21954, TRIUR3_31743, TRIUR3_22294, TRIUR3_20535, TRIUR3_18572, TRIUR3_13244,
TRIUR3_02909, TRIUR3_20292, TRIUR3_30356, EPlTURG00000000924, TRIUR3_27242, TRIUR3_23418, TRIUR3_15161, TRIUR3_22716, TRIUR3_20007, TRIUR3_06072, TRIUR3_24485, TRIUR3_22098, TRIUR3_17226, TRIUR3_28992, TRIUR3_16765, TRIUR3_13466, TRIUR3_04126, TRIUR3_30399, TRIUR3_18483, TRIUR3_29989, TRIUR3_06544, TRIUR3_07458, TRIUR3_25940, TRIUR3_25451, TRIUR3_13264,
TRIUR3_30680, TRIUR3_35438, TRIUR3_26592, TRIUR3_06462, TRIUR3_32285, TRIUR3_00412, TRIUR3_09803, TRIUR3_15086, TRIUR3_15867, TRIUR3_12708, TRIUR3_08808, TRIUR3_25118, TRIUR3_09903, TRIUR3_19688, TRIUR3_04742, TRIUR3_13984, TRIUR3_00026, TRIUR3_11311, TRIUR3_21382, TRIUR3_23310, TRIUR3_29390, TRIUR3_34054, TRIUR3_24295, TRIUR3_00003, TRIUR3_30785,
TRIUR3_21369, TRIUR3_03198, TRIUR3_20830, TRIUR3_19356, TRIUR3_01875, TRIUR3_27650, TRIUR3_29391, TRIUR3_08388, EPlTURG00000002394, TRIUR3_35110, TRIUR3_28500, TRIUR3_18785, TRIUR3_00862, TRIUR3_26211, TRIUR3_15850, TRIUR3_25618, TRIUR3_28906, TRIUR3_04411, TRIUR3_23856, TRIUR3_30074, TRIUR3_28459, TRIUR3_29899, TRIUR3_26673, TRIUR3_20816, TRIUR3_32385,
TRIUR3_13724, EPlTURG00000001478, TRIUR3_05670, TRIUR3_03438, TRIUR3_20867, TRIUR3_32813, TRIUR3_05202, TRIUR3_24698, TRIUR3_11296, EPlTURG00000001222, TRIUR3_00108, TRIUR3_09885, TRIUR3_28429, TRIUR3_15204, TRIUR3_04616, TRIUR3_21676, TRIUR3_10742, TRIUR3_05442, TRIUR3_24445, TRIUR3_02316, TRIUR3_14641, TRIUR3_22560, TRIUR3_33873, TRIUR3_20637, TRIUR3_13384,
TRIUR3_27408, TRIUR3_14928, TRIUR3_01967, TRIUR3_17555, TRIUR3_03324, TRIUR3_02707, TRIUR3_29298, TRIUR3_24984, TRIUR3_15807, TRIUR3_15702, TRIUR3_08370, TRIUR3_25744, EPlTURG00000000850, TRIUR3_12469, TRIUR3_09083, TRIUR3_11314, TRIUR3_23763, TRIUR3_32522, TRIUR3_11285, TRIUR3_16943, TRIUR3_03794, TRIUR3_27794, TRIUR3_15708, TRIUR3_25678, TRIUR3_35362,
TRIUR3_13037, TRIUR3_26352, TRIUR3_00415, TRIUR3_13518, TRIUR3_08490, TRIUR3_25457, TRIUR3_30611, TRIUR3_18383, TRIUR3_15509, TRIUR3_30921, TRIUR3_14391, TRIUR3_23877, TRIUR3_00651, TRIUR3_32791, TRIUR3_02925, TRIUR3_25294, TRIUR3_20230, TRIUR3_09150, TRIUR3_13450, TRIUR3_29593, TRIUR3_08104, TRIUR3_11231, TRIUR3_03358, TRIUR3_19565, TRIUR3_05384,
TRIUR3_05881, TRIUR3_24273, TRIUR3_33072, TRIUR3_26274, TRIUR3_15800, TRIUR3_03899, TRIUR3_31675, TRIUR3_06163, TRIUR3_12040, TRIUR3_11271, TRIUR3_33577, TRIUR3_02396, TRIUR3_32626, TRIUR3_26910, TRIUR3_18159, TRIUR3_07398, TRIUR3_08850, TRIUR3_10367, TRIUR3_20090, TRIUR3_06206, TRIUR3_17908, TRIUR3_05468, TRIUR3_04262, TRIUR3_20922, TRIUR3_29426,
TRIUR3_30657, TRIUR3_06910, TRIUR3_20479, TRIUR3_22517, TRIUR3_05120, TRIUR3_22723, TRIUR3_05668, TRIUR3_00803, TRIUR3_12366, TRIUR3_29417, TRIUR3_13415, TRIUR3_11816, TRIUR3_06626, TRIUR3_22035, TRIUR3_10524, TRIUR3_34120, TRIUR3_01548, TRIUR3_13368, TRIUR3_31217, TRIUR3_33732, TRIUR3_34345, TRIUR3_02955, TRIUR3_11667, TRIUR3_05461, TRIUR3_12605,
TRIUR3_11342, TRIUR3_19326, TRIUR3_10430, TRIUR3_17890, TRIUR3_31124, TRIUR3_05833, TRIUR3_32096, TRIUR3_17439, TRIUR3_18537, TRIUR3_21405, TRIUR3_27432, TRIUR3_11617, TRIUR3_04924, TRIUR3_07304, TRIUR3_08366, TRIUR3_27975, TRIUR3_28185, TRIUR3_30843, TRIUR3_13467, TRIUR3_22989, TRIUR3_00140, TRIUR3_08880, TRIUR3_03057, TRIUR3_18737, TRIUR3_00054,
TRIUR3_27931, TRIUR3_12133, TRIUR3_35268, TRIUR3_03362, TRIUR3_25147, TRIUR3_23338, TRIUR3_25063, TRIUR3_29286, TRIUR3_03472, TRIUR3_05385, TRIUR3_08803, TRIUR3_06968, TRIUR3_29246, TRIUR3_26748, TRIUR3_23911, TRIUR3_23117, TRIUR3_03722, TRIUR3_32097, TRIUR3_19960, TRIUR3_20795, TRIUR3_07798, TRIUR3_04105, TRIUR3_25237, EPlTURG00000001291, TRIUR3_24547,
TRIUR3_20524, TRIUR3_03152, TRIUR3_06207, TRIUR3_12271, TRIUR3_01958, TRIUR3_17746, EPlTURG00000000971, TRIUR3_14408, TRIUR3_01805, TRIUR3_11519, TRIUR3_14232, TRIUR3_17691, TRIUR3_21861, TRIUR3_02706, TRIUR3_22608, TRIUR3_23987, TRIUR3_26225, TRIUR3_12418
